Organism: Daucus carota
Source: MapMan bin assignment (PLAZA 5.0)

Carotenoid isomerase (2):
DCAR_012509, DCAR_018439

Carotenoid cleavage dioxygenase (1):
DCAR_031889

Carotenoid cleavage dioxygenase (1):
DCAR_004470

Monooxygenase (1):
DCAR_007732

MapMan bin: Phytohormone action > strigolactone > biosynthesis
Identifier: 11.9.1
Parent bin: Phytohormone action > strigolactone
Child terms with annotated genes: Phytohormone action > strigolactone > biosynthesis > carotenoid isomerase (DWARF27) (2); Phytohormone action > strigolactone > biosynthesis > carotenoid cleavage dioxygenase (CCD7) (1); Phytohormone action > strigolactone > biosynthesis > carotenoid cleavage dioxygenase (CCD8) (1); Phytohormone action > strigolactone > biosynthesis > monooxygenase (MAX1) (1)
